Aminosugar metabolism in Cuneatibacter caecimuris DSM 29486
Subsystem of AGORA2 Cuneatibacter caecimuris DSM 29486, a genome-scale metabolic model of Cuneatibacter caecimuris DSM 29486, version 2.01. It holds 13 reactions and 15 genes.

1. N-Acetylneuraminate lyase, EC 4.1.3.3
   N-acetylneuraminate → N-acetyl-D-mannosamine + Pyruvate  (cytosol)
   Genes: Cuneatibacter_caecimuris_DSM_29486__.RAST.CDS.2032

2. UDP-N-acetyl-D-glucosamine 2-epimerase (Hydrolysis), EC 3.2.1.183, 5.1.3.14, 5.1.3.7
   H2O + UDP-N-acetyl-alpha-D-glucosamine(2-) ⇌ N-acetyl-D-mannosamine + H+ + UDP  (cytosol)
   Genes: Cuneatibacter_caecimuris_DSM_29486__.RAST.CDS.162

3. N-Acetylglucosamine-6-Phosphate Deacetylase, EC 3.5.1.25
   N-acetyl-D-glucosamine 6-phosphate(2-) + H2O → Acetate + D-Glucosamine 6-phosphate  (cytosol)
   Genes: Cuneatibacter_caecimuris_DSM_29486__.RAST.CDS.3002

4. Glucosamine-6-Phosphate Deaminase, EC 3.5.99.6
   D-Glucosamine 6-phosphate + H2O → D-Fructose 6-phosphate + Ammonium  (cytosol)
   Genes: Cuneatibacter_caecimuris_DSM_29486__.RAST.CDS.3003

5. Glutamine-Fructose-6-Phosphate Transaminase, EC 2.6.1.16
   D-Fructose 6-phosphate + L-glutamine → D-Glucosamine 6-phosphate + L-glutamate  (cytosol)
   Genes: Cuneatibacter_caecimuris_DSM_29486__.RAST.CDS.2737

6. Hexosaminidase, EC 3.2.1.52
   N,N-diacetylchitobiose + H2O ⇌ 2 N-acetyl-D-glucosamine  (cytosol)
   Genes: Cuneatibacter_caecimuris_DSM_29486__.RAST.CDS.2832 or Cuneatibacter_caecimuris_DSM_29486__.RAST.CDS.2365 or Cuneatibacter_caecimuris_DSM_29486__.RAST.CDS.2691 or Cuneatibacter_caecimuris_DSM_29486__.RAST.CDS.210

7. CMP Sialic Acid Synthase, EC 2.7.7.43
   N-acetylneuraminate + CTP → CMP-N-acetyl-beta-neuraminate(2-) + Diphosphate  (cytosol)
   Genes: Cuneatibacter_caecimuris_DSM_29486__.RAST.CDS.1519

8. UDP-N-Acetylglucosamine Diphosphorylase, EC 2.7.7.23
   N-Acetyl-D-glucosamine 1-phosphate + H+ + UTP → Diphosphate + UDP-N-acetyl-alpha-D-glucosamine(2-)  (cytosol)
   Genes: unknown gene and Cuneatibacter_caecimuris_DSM_29486__.RAST.CDS.2877

9. UDP-N-acetylglucosamine 2-epimerase, EC 5.1.3.14
   UDP-N-acetyl-alpha-D-glucosamine(2-) ⇌ UDP-N-acetyl-D-mannosamine  (cytosol)
   Genes: Cuneatibacter_caecimuris_DSM_29486__.RAST.CDS.162

10. beta-1,4-N-acetylmannosaminyltransferase, EC 2.4.1.187
   UDP-N-acetyl-D-mannosamine + Undecaprenyl diphospho N-acetyl-glucosamine ⇌ N-Acetyl-beta-D-mannosaminyl-1,4-N-acetyl-D- glucosaminyldiphosphoundecaprenol + H+ + UDP  (cytosol)

11. UDP-N-Acetylglucosamine 4-Epimerase, EC 5.1.3.7
   UDP-N-acetyl-alpha-D-glucosamine(2-) ⇌ UDP-N-acetyl-D-galactosamine(2-)  (cytosol)
   Genes: Cuneatibacter_caecimuris_DSM_29486__.RAST.CDS.1029

12. UDP-N-acetylglucosamine 1-carboxyvinyltransferase (EC 2.5.1.7)
   Phosphoenolpyruvate + UDP-N-acetyl-alpha-D-glucosamine(2-) ⇌ phosphate + UDP-N-acetyl-3-O-(1-carboxyvinyl)-D-glucosamine  (cytosol)
   Genes: Cuneatibacter_caecimuris_DSM_29486__.RAST.CDS.2065 or Cuneatibacter_caecimuris_DSM_29486__.RAST.CDS.2536

13. UDPgalactopyranose mutase, EC 5.4.99.9
   UDP-D-galactose(2-) → UDP-D-galacto-1,4-furanose  (cytosol)
   Genes: Cuneatibacter_caecimuris_DSM_29486__.RAST.CDS.3070

Genes: Cuneatibacter_caecimuris_DSM_29486__.RAST.CDS.2032, Cuneatibacter_caecimuris_DSM_29486__.RAST.CDS.3002, Cuneatibacter_caecimuris_DSM_29486__.RAST.CDS.2832, Cuneatibacter_caecimuris_DSM_29486__.RAST.CDS.2365, Cuneatibacter_caecimuris_DSM_29486__.RAST.CDS.2691, Cuneatibacter_caecimuris_DSM_29486__.RAST.CDS.210, Cuneatibacter_caecimuris_DSM_29486__.RAST.CDS.1519, Cuneatibacter_caecimuris_DSM_29486__.RAST.CDS.3003, Cuneatibacter_caecimuris_DSM_29486__.RAST.CDS.2737, Cuneatibacter_caecimuris_DSM_29486__.RAST.CDS.162, Cuneatibacter_caecimuris_DSM_29486__.RAST.CDS.1029, Cuneatibacter_caecimuris_DSM_29486__.RAST.CDS.2065, Cuneatibacter_caecimuris_DSM_29486__.RAST.CDS.2536, Cuneatibacter_caecimuris_DSM_29486__.RAST.CDS.2877, Cuneatibacter_caecimuris_DSM_29486__.RAST.CDS.3070